wogonin metabolism

Organism: Oryza punctata
Source: OpunctataCyc enzyme list, placed on PMN pathways by enzyme name (computationally predicted pathway/genome database)

Steps:
1. UDP-α-D-glucuronate + wogonin => UDP + wogonin 7-O-β-D-glucuronate + H+ (EC 2.4.1.253; RXN-14060)
   enzyme: wogonin 7-O-glucuronosyltransferase, encoded by OPUNC07G14630
   follows step 2
2. wogonin 7-O-β-D-glucuronate + H2O => wogonin + D-glucopyranuronate (EC 3.2.1.167; RXN-14062)
   no enzyme is linked to this step in the database
3. wogonin + UDP-α-D-glucose => wogonin 7-O-β-D-glucoside + UDP + H+ (EC 2.4.1; RXN-14239)
   no enzyme is linked to this step in the database

Genes (1): OPUNC07G14630

Identifier: PWY-7213
Pathway class: Flavone Biosynthesis
Evidence in the reference record: computational

Summary (from the reference record of this pathway):
Scutellaria baicalensis (Baikal skullcap), a species of the Lamiacea family, belongs to the 50 most important medicinal herbs used in traditional Chinese medicine. Especially the roots of this plant are rich on flavones which are characteristic tracer compounds in Scutellaria plants. The flavone aglycones and glucuronide baicalin, baicalein (see baicalein metabolism), wogonin 7-O-β-D-glucuronate and wogonin are the most extensively studied flavones from Scutellaria and have shown interesting pharmacological properties [PMID 20708926]. Wogonin has been shown its antitumor properties by inducing apoptosis in malignant cells [PMID 23371323], inhibits the hydrogen peroxide induced vascular permeability which may have therapeutic potential for treating breast cancer [PMID 23246481], showed neuro-protective properties in human neural stem cells [PMID 23063682] and has been successfully tested as agent against ocular diseases [PMID 22928823]. The metabolism of wogonin comprises 7-O-glucurosylation [PMID 10724177], deglucuronidation, [PMID 8593473], [PMID 10858442] and 7-O-glucosylation [PMID 10872235] reactions. In contrary to baicalein the 8-methylated flavone wogonin is not an accepted substrate for cell wall peroxidases and therefore not involved in the detoxification of hydrogen peroxide (see baicalein degradation (hydrogen peroxide detoxification)).
